Organism: Cecembia rubra. Proteins placed by automatic annotation (unreviewed entries).

Sub-pathway: dUMP from dCTP (dUTP route)
Step 2 of 2: dUTP diphosphatase (EC 3.6.1.23). Genes: dut (CLV48_104280, A0A2P8E6K6)
  dUTP + H2O = dUMP + diphosphate + H(+) [RHEA:10248]

Pathway: dUMP biosynthesis (pyrimidine metabolism) in Cecembia rubra.
